Organism: Desulfosporosinus acidiphilus SJ4. Proteins placed by automatic annotation (unreviewed entries).

Sub-pathway: indole and pyruvate from L-tryptophan
Step 1 of 1: tryptophanase (EC 4.1.99.1). Genes: tnaA (Desaci_3976, I4DAL8)
  L-tryptophan + H2O = indole + pyruvate + NH4(+) [RHEA:19553]

Pathway: L-tryptophan degradation via pyruvate pathway (amino-acid degradation) in Desulfosporosinus acidiphilus SJ4.
